MapMan bin: DNA damage response > base excision repair (BER) > apurinic/apyrimidinic (AP) endonuclease activities > AP-endonuclease (APE1)
Species: Aquilegia oxysepala
Database: MapMan bin assignment (PLAZA 5.0)
Identifier: 14.5.10.1
Parent bin: DNA damage response > base excision repair (BER) > apurinic/apyrimidinic (AP) endonuclease activities

Genes assigned to this bin (1):
- Aqoxy3G01322
